FAD biosynthesis in Pontivivens nitratireducens

Class: Cofactor biosynthesis. Proteins placed by automatic annotation (unreviewed entries).

Sub-pathway: FAD from FMN
Step 1 of 1: FAD synthase (EC 2.7.7.2); riboflavin kinase (EC 2.7.1.26). Genes: G8E03_03835 (A0A6G7VJC1)
  FMN + ATP + H(+) = FAD + diphosphate [RHEA:17237]
  riboflavin + ATP = FMN + ADP + H(+) [RHEA:14357]
